Cell cycle organisation > DNA replication > maturation > DNA ligase (LIG1)
Daucus carota, MapMan bin assignment (PLAZA 5.0)

Identifier: 13.2.4.3
Parent bin: Cell cycle organisation > DNA replication > maturation

Genes assigned to this bin (1):
- DCAR_018768
